5-phospho-alpha-D-ribose 1-diphosphate biosynthesis in Rhynochetos jubatus

Class: Metabolic intermediate biosynthesis. Proteins placed by automatic annotation (unreviewed entries).

Sub-pathway: 5-phospho-alpha-D-ribose 1-diphosphate from D-ribose 5-phosphate (route I)
Step 1 of 1: ribose-phosphate diphosphokinase (EC 2.7.6.1). Genes: Prps2 (RHYJUB_R14143, A0A7K6S5R2)
  D-ribose 5-phosphate + ATP = 5-phospho-alpha-D-ribose 1-diphosphate + AMP + H(+) [RHEA:15609]
